Peroxisome - Desulfitobacterium metallireducens
KEGG pathway dmt04146
Organism: Desulfitobacterium metallireducens (Prokaryotes > Bacteria > Clostridia > Desulfitobacterium)
Projected from a reference pathway through KEGG orthologs, so not all of it need apply to this organism.
Class: Cellular Processes > Transport and catabolism

Genes
* DESME_10060: AMP-binding enzyme [K01897; EC 6.2.1.3]
* DESME_10920: long-chain fatty acid--CoA ligase [K01897; EC 6.2.1.3]
* DESME_15630: serine-pyruvate aminotransferase [K00830; EC 2.6.1.44, 2.6.1.45, 2.6.1.51]
* DESME_04990: isocitrate dehydrogenase [K00031; EC 1.1.1.42]
